Polypeptide chain elongation in Oceanobacillus chungangensis

Class: Protein biosynthesis. Proteins placed by automatic annotation (unreviewed entries).

Other members. Genes: efp (CWR45_00235, A0A3D8Q147)
